NAD(+) biosynthesis in Thermofilum adornatum

Class: Cofactor biosynthesis. Proteins placed by automatic annotation (unreviewed entries).

Sub-pathway: NAD(+) from deamido-NAD(+) (ammonia route)
Step 1 of 1: NAD(+) synthase (EC 6.3.1.5). Genes: nadE (N186_05245, S5Z7P9)
  deamido-NAD(+) + NH4(+) + ATP = AMP + diphosphate + NAD(+) + H(+) [RHEA:21188]

Sub-pathway: NAD(+) from nicotinamide D-ribonucleotide
Step 1 of 1: nicotinamide-nucleotide adenylyltransferase (EC 2.7.7.1). Genes: N186_03235 (S5ZKF7)
  beta-nicotinamide D-ribonucleotide + ATP + H(+) = diphosphate + NAD(+) [RHEA:21360]

Sub-pathway: nicotinate D-ribonucleotide from nicotinate
Step 1 of 1: nicotinate phosphoribosyltransferase (EC 6.3.4.21). Genes: N186_06015 (S5ZEM0)
  5-phospho-alpha-D-ribose 1-diphosphate + nicotinate + ATP + H2O = nicotinate beta-D-ribonucleotide + ADP + phosphate + diphosphate [RHEA:36163]
